# hereditary spastic paraplegia 93

Organism: Mus musculus
Source: Rat Genome Database disease ontology annotations
Evidence codes: ISO sequence orthology

A hereditary spastic paraplegia that has material basis in homozygous or compound heterozygous mutation in the NFU1 gene on chromosome 2p13.

Genes annotated directly (1):
- Nfu1 (NFU1 iron-sulfur cluster scaffold): ISO from OMIM; ISO from ClinVar PMID:25477904

Identifier: DOID:0070645
Synonyms: autosomal recessive spastic paraplegia 93; SPG93
Parent terms: is a autosomal recessive disease; is a hereditary spastic paraplegia
